Acetyl-CoA biosynthesis in Fundidesulfovibrio magnetotacticus

Class: Metabolic intermediate biosynthesis. Proteins placed by automatic annotation (unreviewed entries).

Sub-pathway: acetyl-CoA from acetate
Step 1 of 2: acetate kinase (EC 2.7.2.1). Genes: ackA (NNJEOMEG_00845, A0A6V8LT74)
  acetate + ATP = acetyl phosphate + ADP [RHEA:11352]
Step 2 of 2: phosphate acetyltransferase (EC 2.3.1.8). Genes: pta_1 (NNJEOMEG_00844, A0A6V8LXK7)
  acetyl-CoA + phosphate = acetyl phosphate + CoA [RHEA:19521]
